# Other glycan degradation - Pyrococcus sp. ST04
KEGG pathway pys00511
Organism: Pyrococcus sp. ST04 (Prokaryotes > Archaea > Methanobacteriota > Pyrococcus)
Genes are placed on KEGG's reference pathway by orthology. The organism may not use every step.
Class: Metabolism > Glycan biosynthesis and metabolism

Genes:
- Py04_0550: putative beta-galactosidase [K01190; EC 3.2.1.23]
- Py04_1184: alpha-mannosidase [K01191; EC 3.2.1.24]
